Organism: Sorghum bicolor
Source: MapMan bin assignment (PLAZA 5.0)

Protein factor (2):
- LOC8065492 (thioredoxin-like protein YLS8)
- LOC8075607 (thioredoxin-like protein YLS8)

Protein factor (1):
- LOC8065086 (110 kDa U5 small nuclear ribonucleoprotein component CLO)

Protein factor (1):
- LOC8069357 (U5 small nuclear ribonucleoprotein 40 kDa protein)

Protein factor (1):
- LOC8070895 (pre-mRNA-processing-splicing factor 8A)

Protein factor (2):
- Sobic.009G247601
- LOC8067217 (protein STABILIZED1)

MapMan bin: RNA processing > pre-mRNA splicing > U2-type-intron-specific major spliceosome > U5 small nuclear ribonucleoprotein particle (snRNP)
Identifier: 16.2.1.4
Parent bin: RNA processing > pre-mRNA splicing > U2-type-intron-specific major spliceosome
Child terms with annotated genes: RNA processing > pre-mRNA splicing > U2-type-intron-specific major spliceosome > U5 small nuclear ribonucleoprotein particle (snRNP) > protein factor (U5-15kDa/YLS8) (2); RNA processing > pre-mRNA splicing > U2-type-intron-specific major spliceosome > U5 small nuclear ribonucleoprotein particle (snRNP) > protein factor (SNU114/U5-116kDa) (1); RNA processing > pre-mRNA splicing > U2-type-intron-specific major spliceosome > U5 small nuclear ribonucleoprotein particle (snRNP) > protein factor (snRNP40/U5-40kDa) (1); RNA processing > pre-mRNA splicing > U2-type-intron-specific major spliceosome > U5 small nuclear ribonucleoprotein particle (snRNP) > protein factor (PRPF8/SUS2) (1); RNA processing > pre-mRNA splicing > U2-type-intron-specific major spliceosome > U5 small nuclear ribonucleoprotein particle (snRNP) > protein factor (PRPF6/PRP1/STA1) (2)
